Cellular respiration > tricarboxylic acid cycle
Carica papaya, MapMan bin assignment (PLAZA 5.0)

Identifier: 2.3
Parent bin: Cellular respiration
Child terms with annotated genes: Cellular respiration > tricarboxylic acid cycle > citrate synthase (1); Cellular respiration > tricarboxylic acid cycle > aconitase (3); Cellular respiration > tricarboxylic acid cycle > isocitrate dehydrogenase heterodimer (2); Cellular respiration > tricarboxylic acid cycle > 2-oxoglutarate dehydrogenase complex (3); Cellular respiration > tricarboxylic acid cycle > succinyl-CoA ligase heterodimer (2); Cellular respiration > tricarboxylic acid cycle > succinate dehydrogenase complex (7); Cellular respiration > tricarboxylic acid cycle > fumarase (2); Cellular respiration > tricarboxylic acid cycle > mitochondrial NAD-dependent malate dehydrogenase (1); Cellular respiration > tricarboxylic acid cycle > mitochondrial NAD-dependent malic enzyme (1)

Cellular respiration > tricarboxylic acid cycle > citrate synthase (1):
Cpa.g.sc189.5

Cellular respiration > tricarboxylic acid cycle > aconitase (3):
- Cpa.g.sc12.301
- Cpa.g.sc87.76
- Cpa.g.sc6.311

Cellular respiration > tricarboxylic acid cycle > isocitrate dehydrogenase heterodimer (2):
- Cpa.g.sc92.119
- Cpa.g.sc20.195

Cellular respiration > tricarboxylic acid cycle > 2-oxoglutarate dehydrogenase complex (3):
- Cpa.g.sc146.65
- Cpa.g.sc1199.1
- Cpa.g.sc162.13

Cellular respiration > tricarboxylic acid cycle > succinyl-CoA ligase heterodimer (2):
Cpa.g.sc0.123 Cpa.g.sc165.35

Cellular respiration > tricarboxylic acid cycle > succinate dehydrogenase complex (7):
Cpa.g.sc3.64 Cpa.g.sc8.57 Cpa.g.c35589.2 Cpa.g.sc283.8 Cpa.g.sc6.105 Cpa.g.sc13.186 Cpa.g.sc130.56

Cellular respiration > tricarboxylic acid cycle > fumarase (2):
- Cpa.g.sc27.118
- Cpa.g.sc151.34

Cellular respiration > tricarboxylic acid cycle > mitochondrial NAD-dependent malate dehydrogenase (1):
Cpa.g.sc131.66

Cellular respiration > tricarboxylic acid cycle > mitochondrial NAD-dependent malic enzyme (1):
- Cpa.g.sc18.186
